7,8-dihydroneopterin triphosphate biosynthesis in Intrasporangium oryzae NRRL B-24470

Class: Cofactor biosynthesis. Proteins placed by automatic annotation (unreviewed entries).

Sub-pathway: 7,8-dihydroneopterin triphosphate from GTP
Step 1 of 1: GTP cyclohydrolase I (EC 3.5.4.16). Genes: folE (N865_09035, W9GI82)
  GTP + H2O = 7,8-dihydroneopterin 3'-triphosphate + formate + H(+) [RHEA:17473]
